# Protein modification > acetylation > NatC N-terminal acetylase complex > auxiliary component NAA35

Organism: Olea europaea
Source: MapMan bin assignment (PLAZA 5.0)

Genes assigned to this bin (1):
- Oeu052176.1

Identifier: 18.2.3.2
Parent bin: Protein modification > acetylation > NatC N-terminal acetylase complex
